A KEGG organism pathway
Organism: Corynebacterium lactis (Prokaryotes > Bacteria > Actinomycetota > Corynebacterium)
The steps and any description are KEGG's general ones. This genome's genes are matched to them by orthology.

Reactions
1-Hydroxymethylnaphthalene => 1-Naphthaldehyde. 1-Hydroxymethylnaphthalene + NAD+ <=> 1-Naphthaldehyde + NADH + H+ (R06917, EC 1.1.1.1). Catalysed by alcohol dehydrogenase, propanol-preferring: CLAC_11425.
(2-Naphthyl)methanol => 2-Naphthaldehyde. (2-Naphthyl)methanol + NAD+ <=> 2-Naphthaldehyde + NADH + H+ (R06927, EC 1.1.1.1). Catalysed by alcohol dehydrogenase, propanol-preferring: CLAC_11425.

The pathway described above: Naphthalene degradation - Corynebacterium lactis
KEGG pathway clw00626
Class: Metabolism > Xenobiotics biodegradation and metabolism
